IMP biosynthesis via de novo pathway in Aliigemmobacter aestuarii

Class: Purine metabolism. Proteins placed by automatic annotation (unreviewed entries).

Sub-pathway: IMP from 5-formamido-1-(5-phospho-D-ribosyl)imidazole-4-carboxamide
Step 1 of 1: IMP cyclohydrolase (EC 3.5.4.10); phosphoribosylaminoimidazolecarboxamide formyltransferase (EC 2.1.2.3). Genes: purH (E7811_10280, A0A4S3MMJ2)
  IMP + H2O = 5-formamido-1-(5-phospho-D-ribosyl)imidazole-4-carboxamide [RHEA:18445]
  (6R)-10-formyltetrahydrofolate + 5-amino-1-(5-phospho-beta-D-ribosyl)imidazole-4-carboxamide = 5-formamido-1-(5-phospho-D-ribosyl)imidazole-4-carboxamide + (6S)-5,6,7,8-tetrahydrofolate [RHEA:22192]

Sub-pathway: N(1)-(5-phospho-D-ribosyl)glycinamide from 5-phospho-alpha-D-ribose 1-diphosphate
Step 1 of 2: amidophosphoribosyltransferase (EC 2.4.2.14). Genes: purF (E7811_01500, A0A4V6RS28)
  5-phospho-beta-D-ribosylamine + L-glutamate + diphosphate = 5-phospho-alpha-D-ribose 1-diphosphate + L-glutamine + H2O [RHEA:14905]
Step 2 of 2: phosphoribosylamine--glycine ligase (EC 6.3.4.13). Genes: purD (E7811_14360, A0A4S3MJX7)
  5-phospho-beta-D-ribosylamine + glycine + ATP = N(1)-(5-phospho-beta-D-ribosyl)glycinamide + ADP + phosphate + H(+) [RHEA:17453]

Sub-pathway: N(2)-formyl-N(1)-(5-phospho-D-ribosyl)glycinamide from N(1)-(5-phospho-D-ribosyl)glycinamide (10-formyl THF route)
Step 1 of 1: phosphoribosylglycinamide formyltransferase 1 (EC 2.1.2.2). Genes: purN (E7811_00740, A0A4S3MQF6)
  N(1)-(5-phospho-beta-D-ribosyl)glycinamide + (6R)-10-formyltetrahydrofolate = N(2)-formyl-N(1)-(5-phospho-beta-D-ribosyl)glycinamide + (6S)-5,6,7,8-tetrahydrofolate + H(+) [RHEA:15053]

Sub-pathway: 5-amino-1-(5-phospho-D-ribosyl)imidazole from N(2)-formyl-N(1)-(5-phospho-D-ribosyl)glycinamide
Step 1 of 2: phosphoribosylformylglycinamidine synthase (EC 6.3.5.3). Genes: purS (E7811_17225, A0A4S3MJD9), purL (E7811_13605, A0A4S3MLQ3)
  N(2)-formyl-N(1)-(5-phospho-beta-D-ribosyl)glycinamide + L-glutamine + ATP + H2O = 2-formamido-N(1)-(5-O-phospho-beta-D-ribosyl)acetamidine + L-glutamate + ADP + phosphate + H(+) [RHEA:17129]
Step 1 of 2: phosphoribosylformylglycinamidine synthase (EC 6.3.5.3); glutaminase (EC 3.5.1.2). Genes: purQ (E7811_17250, A0A4V3V011)
  N(2)-formyl-N(1)-(5-phospho-beta-D-ribosyl)glycinamide + L-glutamine + ATP + H2O = 2-formamido-N(1)-(5-O-phospho-beta-D-ribosyl)acetamidine + L-glutamate + ADP + phosphate + H(+) [RHEA:17129]
  L-glutamine + H2O = L-glutamate + NH4(+) [RHEA:15889]
Step 2 of 2: phosphoribosylformylglycinamidine cyclo-ligase (EC 6.3.3.1). Genes: purM (E7811_00745, A0A4S3MR86)
  2-formamido-N(1)-(5-O-phospho-beta-D-ribosyl)acetamidine + ATP = 5-amino-1-(5-phospho-beta-D-ribosyl)imidazole + ADP + phosphate + H(+) [RHEA:23032]

Sub-pathway: 5-amino-1-(5-phospho-D-ribosyl)imidazole-4-carboxylate from 5-amino-1-(5-phospho-D-ribosyl)imidazole (N5-CAIR route)
Step 1 of 2: 5-(carboxyamino)imidazole ribonucleotide synthase (EC 6.3.4.18). Genes: purK (E7811_04245, A0A4S3MTV2)
  5-amino-1-(5-phospho-beta-D-ribosyl)imidazole + hydrogencarbonate + ATP = 5-carboxyamino-1-(5-phospho-D-ribosyl)imidazole + ADP + phosphate + 2 H(+) [RHEA:19317]
Step 2 of 2: 5-(carboxyamino)imidazole ribonucleotide mutase (EC 5.4.99.18). Genes: purE (E7811_04240, A0A4S3MQX4)
  5-carboxyamino-1-(5-phospho-D-ribosyl)imidazole + H(+) = 5-amino-1-(5-phospho-D-ribosyl)imidazole-4-carboxylate [RHEA:13193]

Sub-pathway: 5-amino-1-(5-phospho-D-ribosyl)imidazole-4-carboxamide from 5-amino-1-(5-phospho-D-ribosyl)imidazole-4-carboxylate
Step 1 of 2: phosphoribosylaminoimidazolesuccinocarboxamide synthase (EC 6.3.2.6). Genes: purC (E7811_17230, A0A4S3MIW9), purC (E7811_16745, A0A4S3MKS7)
  5-amino-1-(5-phospho-D-ribosyl)imidazole-4-carboxylate + L-aspartate + ATP = (2S)-2-[5-amino-1-(5-phospho-beta-D-ribosyl)imidazole-4-carboxamido]succinate + ADP + phosphate + 2 H(+) [RHEA:22628]
Step 2 of 2: adenylosuccinate lyase (EC 4.3.2.2). Genes: E7811_01145 (A0A4S3MPH5)
  (2S)-2-[5-amino-1-(5-phospho-beta-D-ribosyl)imidazole-4-carboxamido]succinate = 5-amino-1-(5-phospho-beta-D-ribosyl)imidazole-4-carboxamide + fumarate [RHEA:23920]
  N(6)-(1,2-dicarboxyethyl)-AMP = fumarate + AMP [RHEA:16853]
